Mismatch repair - Lactobacillus delbrueckii subsp. bulgaricus ND02
KEGG pathway lde03430
Organism: Lactobacillus delbrueckii subsp. bulgaricus ND02 (Prokaryotes > Bacteria > Bacilli > Lactobacillus)
Projected from a reference pathway through KEGG orthologs, so not all of it need apply to this organism.
Class: Genetic Information Processing > Replication and repair

DNA mismatch repair (MMR) is a highly conserved biological pathway that plays a key role in maintaining genomic stability. MMR corrects DNA mismatches generated during DNA replication, thereby preventing mutations from becoming permanent in dividing cells. MMR also suppresses homologous recombination and was recently shown to play a role in DNA damage signaling. Defects in MMR are associated with genome-wide instability, predisposition to certain types of cancer including HNPCC, resistance to certain chemotherapeutic agents, and abnormalities in meiosis and sterility in mammalian systems. The Escherichia coli MMR pathway has been extensively studied and is well characterized. In E. coli, the mismatch-activated MutS-MutL-ATP complex licenses MutH to incise the nearest unmethylated GATC sequence. UvrD and an exonuclease generate a gap. This gap is filled by pol III and DNA ligase. The GATC sites are then methylated by Dam. Several human MMR proteins have been identified based on their homology to E. coli MMR proteins. These include human homologs of MutS and MutL. Although E. coli MutS and MutL proteins are homodimers, human MutS and MutL homologs are heterodimers. The role of hemimethylated dGATC sites as a signal for strand discrimination is not conserved from E. coli to human. Human MMR is presumed to be nick-directed in vivo, and is thought to discriminate daughter and template strands using a strand-specific nick.

## Genes
* LDBND_1524: DNA mismatch repair protein mutS [K03555]
* LDBND_0083: MutS protein [K07456]
* LDBND_1511: MutS family ATPase [K07456]
* mutL (LDBND_1523): DNA mismatch repair protein mutL [K03572]
* pcrA (LDBND_0408): ATP-dependent DNA helicase PcrA [K03657; EC 5.6.2.4]
* LDBND_1765: ATP-dependent helicase [K03657; EC 5.6.2.4]
* xseA (LDBND_1352): Exodeoxyribonuclease 7 large subunit [K03601; EC 3.1.11.6]
* LDBND_1351: Exodeoxyribonuclease VII small subunit [K03602; EC 3.1.11.6]
* LDBND_1255: Exonuclease RecJ [K07462; EC 3.1.-.-]
* LDBND_0008: Single-stranded DNA-binding protein [K03111]
* dnaE (LDBND_0759): DNA polymerase III, alpha subunit (DnaE) [K02337; EC 2.7.7.7]
* polC (LDBND_1280): DNA polymerase III, alpha subunit (Gram-positive type) (PolC) [K03763; EC 2.7.7.7]
* LDBND_0002: DNA polymerase III, beta subunit [K02338; EC 2.7.7.7]
* dnaX (LDBND_1543): DNA polymerase III, gamma/tau subunit [K02343; EC 2.7.7.7]
* holA (LDBND_0707): DNA polymerase III, delta subunit [K02340; EC 2.7.7.7]
* LDBND_1537: DNA replication ATPase [K02341; EC 2.7.7.7]
* LDBND_0580: DNA polymerase III, epsilon subunit related 3'-5' exonuclease [K02342; EC 2.7.7.7]
* LDBND_1986: DNA polymerase III PolC-type [K02342; EC 2.7.7.7]
* ligA (LDBND_0409): DNA ligase [K01972; EC 6.5.1.2]
